A KEGG organism pathway
Organism: Terribacillus saccharophilus (Prokaryotes > Bacteria > Bacilli > Terribacillus)
Projected from a reference pathway through KEGG orthologs, so not all of it need apply to this organism.

Reaction sequence 1 (genes listed for only part of it)
1. D-Glucose 1-phosphate => UDP-glucose. Reaction R00289. No gene is listed for this step.
2. UDP-glucose => UDP-6-sulfoquinovose. UDP-glucose + Sulfite <=> UDP-6-sulfoquinovose + H2O (R05775, EC 3.13.1.1). Catalysed by UDP-sulfoquinovose synthase: GZ22_07990.
3. UDP-6-sulfoquinovose + 1,2-Diacyl-sn-glycerol => Sulfoquinovosyldiacylglycerol. UDP-6-sulfoquinovose + 1,2-Diacyl-sn-glycerol <=> Sulfoquinovosyldiacylglycerol + UDP (R06867). Catalysed by sulfoquinovosyltransferase: GZ22_07985.

Further reactions
- (2R)-3-Sulfolactate <=> 3-Sulfopyruvate. (2R)-3-Sulfolactate + NAD+ <=> 3-Sulfopyruvate + NADH + H+ (R07136, EC 1.1.1.37). Catalysed by malate dehydrogenase: GZ22_10780.

Name of this pathway: Sulfoquinovose metabolism - Terribacillus saccharophilus
KEGG pathway tap00566
